Fatty acid activation in Nodularia spumigena CCY9414
Subsystem of EMBL GEMs Nodularia spumigena CCY9414, a genome-scale metabolic model of Nodularia spumigena CCY9414. It holds 6 reactions and 2 genes.
The model file names no subsystems; reactions are grouped by the subsystem or pathway that their identifiers have in BiGG, VMH, KEGG or MetaCyc, so a group may be only a fragment of its pathway.

- ATP + CoA + Hexadecanoate (n-C16:0) => AMP + Palmitoyl-CoA (n-C16:0CoA) + Diphosphate in the cytosol. Fatty acid  CoA ligase  hexadecanoate (EC 6.2.1.3), encoded by WP_006194091.1 or WP_006194132.1.
- ATP + CoA + Hexadecenoate (n-C16:1) => AMP + Hexadecenoyl-CoA (n-C16:1CoA) + Diphosphate in the cytosol. Fatty acid  CoA ligase  hexadecenoate, encoded by WP_006194091.1 or WP_006194132.1.
- ATP + CoA + Octadecanoate (n-C18:0) => AMP + Diphosphate + Stearoyl-CoA (n-C18:0CoA) in the cytosol. Fatty acid  CoA ligase  octadecanoate (EC 6.2.1.3), encoded by WP_006194132.1.
- ATP + CoA + Octadecenoate (n-C18:1) => AMP + Octadecenoyl-CoA (n-C18:1CoA) + Diphosphate in the cytosol. Fatty acid  CoA ligase  octadecenoate, encoded by WP_006194091.1 or WP_006194132.1.
- ATP + CoA + Arachidic acid => AMP + Diphosphate + Arachidyl coenzyme A in the cytosol. Fatty-acid--CoA ligase, encoded by WP_006194132.1.
- ATP + CoA + Octanoate (n-C8:0) => AMP + Octanoyl-CoA (n-C8:0CoA) + Diphosphate in the cytosol. Fatty-acid--CoA ligase (octanoate) (EC 6.2.1.3), encoded by WP_006194132.1.